A KEGG organism pathway
Organism: Streptomyces secundicynarae (Prokaryotes > Bacteria > Actinomycetota > Streptomyces)
Derived from the reference map by orthology, which does not show that the pathway is active here.
Only part of this genome's gene assignments is listed here.

Reaction sequence 1 (genes listed for only part of it):
(1) alpha-D-Glucose => alpha-D-Glucose 6-phosphate. Polyphosphate + alpha-D-Glucose <=> Polyphosphate + alpha-D-Glucose 6-phosphate (R02189, EC 2.7.1.63). Catalysed by polyphosphate glucokinase: ppgK (ABZO29_17000).
(2) alpha-D-Glucose 6-phosphate <=> D-Fructose 6-phosphate (R13199, EC 5.3.1.9). Catalysed by glucose-6-phosphate isomerase: pgi (ABZO29_09390), pgi (ABZO29_33860).
(3) D-Fructose 6-phosphate => D-Fructose 1,6-bisphosphate. ATP + D-Fructose 6-phosphate <=> ADP + D-Fructose 1,6-bisphosphate (R00756, EC 2.7.1.11). Catalysed by ATP-dependent phosphofructokinase / diphosphate-dependent phosphofructokinase: ABZO29_15210, ABZO29_38780.
(4) D-Fructose 1,6-bisphosphate <=> Glycerone phosphate + D-Glyceraldehyde 3-phosphate. Reaction R01068.
(5) Glycerone phosphate <=> D-Glyceraldehyde 3-phosphate. D-Glyceraldehyde 3-phosphate <=> Glycerone phosphate (R01015, EC 5.3.1.1). Catalysed by triosephosphate isomerase (TIM): tpiA (ABZO29_33845).
(6) D-Glyceraldehyde 3-phosphate <=> 3-Phospho-D-glyceroyl phosphate. Reaction R01061 or R01063.
(7) 3-Phospho-D-glyceroyl phosphate <=> 3-Phospho-D-glycerate. Reaction R01512.
(8) 3-Phospho-D-glycerate <=> 2-Phospho-D-glycerate. Reaction R01518.
(9) 2-Phospho-D-glycerate <=> Phosphoenolpyruvate. 2-Phospho-D-glycerate <=> Phosphoenolpyruvate + H2O (R00658, EC 4.2.1.11). Catalysed by enolase 1/2/3: eno (ABZO29_26055), eno (ABZO29_39745).
(10) Phosphoenolpyruvate => Pyruvate. ATP + Pyruvate <=> ADP + Phosphoenolpyruvate (R00200, EC 2.7.1.40). Catalysed by pyruvate kinase: pyk (ABZO29_15225), pyk (ABZO29_33380).

Further reactions:
* D-Fructose 1,6-bisphosphate => D-Fructose 6-phosphate. D-Fructose 1,6-bisphosphate + H2O <=> D-Fructose 6-phosphate + Orthophosphate (R00762, EC 3.1.3.11). Catalysed by fructose-1,6-bisphosphatase II: glpX (ABZO29_17025).
* Pyruvate <=> Acetyl-CoA. 2 Reduced ferredoxin + Acetyl-CoA + CO2 + 2 H+ <=> 2 Oxidized ferredoxin + Pyruvate + CoA (R01196, EC 1.2.7.11). Catalysed by 2-oxoglutarate/2-oxoacid ferredoxin oxidoreductase subunit beta: ABZO29_19095.
* Pyruvate + Thiamin diphosphate => 2-(alpha-Hydroxyethyl)thiamine diphosphate. Pyruvate + Thiamin diphosphate <=> 2-(alpha-Hydroxyethyl)thiamine diphosphate + CO2 (R00014, EC 1.2.4.1). Catalysed by pyruvate dehydrogenase E1 component subunit alpha: pdhA (ABZO29_43665); pyruvate dehydrogenase E1 component: aceE (ABZO29_30980), aceE (ABZO29_32450).
* 2-(alpha-Hydroxyethyl)thiamine diphosphate + Enzyme N6-(lipoyl)lysine <=> [Dihydrolipoyllysine-residue acetyltransferase] S-acetyldihydrolipoyllysine + Thiamin diphosphate (R03270, EC 1.2.4.1). Catalysed by pyruvate dehydrogenase E1 component subunit alpha: pdhA; pyruvate dehydrogenase E1 component: aceE.
* Enzyme N6-(dihydrolipoyl)lysine <=> Enzyme N6-(lipoyl)lysine. Enzyme N6-(dihydrolipoyl)lysine + NAD+ <=> Enzyme N6-(lipoyl)lysine + NADH + H+ (R07618, EC 1.8.1.4). Catalysed by dihydrolipoyl dehydrogenase: lpdA (ABZO29_10715), lpdA (ABZO29_32470).
* beta-D-Glucose => beta-D-Glucose 6-phosphate. Polyphosphate + beta-D-Glucose <=> Polyphosphate + beta-D-Glucose 6-phosphate (R02187, EC 2.7.1.63). Catalysed by polyphosphate glucokinase: ppgK.
* alpha-D-Glucose 6-phosphate <=> beta-D-Glucose 6-phosphate (R02739, EC 5.3.1.9). Catalysed by glucose-6-phosphate isomerase: pgi.
* alpha-D-Glucose 6-phosphate <=> beta-D-Fructose 6-phosphate (R02740, EC 5.3.1.9). Catalysed by glucose-6-phosphate isomerase: pgi.
* D-Fructose 6-phosphate <=> D-Fructose 1,6-bisphosphate. Diphosphate + D-Fructose 6-phosphate <=> Orthophosphate + D-Fructose 1,6-bisphosphate (R00764, EC 2.7.1.90). Catalysed by ATP-dependent phosphofructokinase / diphosphate-dependent phosphofructokinase: ABZO29_15210, ABZO29_38780.
* Pyruvate <=> Phosphoenolpyruvate. ATP + Pyruvate + Orthophosphate <=> AMP + Phosphoenolpyruvate + Diphosphate (R00206, EC 2.7.9.1). Catalysed by pyruvate, orthophosphate dikinase: ppdK (ABZO29_29510).
* Acetaldehyde <=> Acetate. Acetaldehyde + NAD+ + H2O <=> Acetate + NADH + H+ (R00710, EC 1.2.1.3). Catalysed by aldehyde dehydrogenase (NAD+): ABZO29_20340, ABZO29_35415.
* Ethanol <=> Acetaldehyde. Ethanol + NADP+ <=> Acetaldehyde + NADPH + H+ (R00746, EC 1.1.1.2). Catalysed by alcohol dehydrogenase (NADP+): ABZO29_37055.
* Ethanol <=> Acetaldehyde. Ethanol + NAD+ <=> Acetaldehyde + NADH + H+ (R00754, EC 1.1.1.1). Catalysed by acetaldehyde dehydrogenase / alcohol dehydrogenase: adhE (ABZO29_11110).
* D-Glucose 1-phosphate <=> alpha-D-Glucose 6-phosphate (R00959, EC 5.4.2.2). Catalysed by phosphoglucomutase: pgm (ABZO29_04925).

Name of this pathway: Glycolysis / Gluconeogenesis - Streptomyces secundicynarae
KEGG pathway ssec00010
Class: Metabolism > Carbohydrate metabolism

Modules complete in this genome:
* Glycolysis, core module involving three-carbon compounds (M00002)
* Gluconeogenesis, oxaloacetate => fructose-6P (M00003)
* Glycolysis (Embden-Meyerhof pathway), glucose => pyruvate (M00001)
